UDP-alpha-D-glucuronate biosynthesis in Candidatus Methanoperedens nitratireducens

Class: Nucleotide-sugar biosynthesis. Proteins placed by automatic annotation (unreviewed entries).

Sub-pathway: UDP-alpha-D-glucuronate from UDP-alpha-D-glucose
Step 1 of 1: UDP-glucose 6-dehydrogenase (EC 1.1.1.22). Genes: ANME2D_01489 (A0A062V422), aglM (MNV_170010, A0A284VLY1)
  UDP-alpha-D-glucose + 2 NAD(+) + H2O = UDP-alpha-D-glucuronate + 2 NADH + 3 H(+) [RHEA:23596]
